# Vesicle trafficking > post-Golgi trafficking > vesicle tethering > RAB-GTPase activities > D-class RAB GTPase

Organism: Ananas comosus
Source: MapMan bin assignment (PLAZA 5.0)

Genes assigned to this bin (3):
- Aco003382
- LOC109713913 (GTP-binding protein YPTM2)
- LOC109715779 (GTP-binding protein YPTM2-like)

Identifier: 22.3.4.1.4
Parent bin: Vesicle trafficking > post-Golgi trafficking > vesicle tethering > RAB-GTPase activities
